L-histidine biosynthesis in Microvirga thermotolerans

Class: Amino-acid biosynthesis. Proteins placed by automatic annotation (unreviewed entries).

Sub-pathway: L-histidine from 5-phospho-alpha-D-ribose 1-diphosphate
Step 1 of 9: ATP phosphoribosyltransferase (EC 2.4.2.17). Genes: hisG (GDR74_05435, A0A5P9K0F3)
  1-(5-phospho-beta-D-ribosyl)-ATP + diphosphate = 5-phospho-alpha-D-ribose 1-diphosphate + ATP [RHEA:18473]
Step 2 of 9: phosphoribosyl-ATP diphosphatase (EC 3.6.1.31). Genes: hisE (GDR74_01270, A0A5P9JQB1)
  1-(5-phospho-beta-D-ribosyl)-ATP + H2O = 1-(5-phospho-beta-D-ribosyl)-5'-AMP + diphosphate + H(+) [RHEA:22828]
Step 3 of 9: phosphoribosyl-AMP cyclohydrolase (EC 3.5.4.19); phosphoribosyl-ATP diphosphatase (EC 3.6.1.31). Genes: hisI (GDR74_00155, A0A5P9JSK4), hisI (GDR74_11790, A0A5P9JWP1)
  1-(5-phospho-beta-D-ribosyl)-5'-AMP + H2O = 1-(5-phospho-beta-D-ribosyl)-5-[(5-phospho-beta-D-ribosylamino)methylideneamino]imidazole-4-carboxamide [RHEA:20049]
  1-(5-phospho-beta-D-ribosyl)-ATP + H2O = 1-(5-phospho-beta-D-ribosyl)-5'-AMP + diphosphate + H(+) [RHEA:22828]
Step 4 of 9: 1-(5-phosphoribosyl)-5-[(5-phosphoribosylamino)methylideneamino]imidazole-4-carboxamide isomerase (EC 5.3.1.16). Genes: hisA (GDR74_01255, A0A5P9JU14)
  1-(5-phospho-beta-D-ribosyl)-5-[(5-phospho-beta-D-ribosylamino)methylideneamino]imidazole-4-carboxamide = 5-[(5-phospho-1-deoxy-D-ribulos-1-ylimino)methylamino]-1-(5-phospho-beta-D-ribosyl)imidazole-4-carboxamide [RHEA:15469]
Step 5 of 9: imidazole glycerol-phosphate synthase (EC 4.3.2.10). Genes: hisF (GDR74_01265, A0A5P9JS74)
  5-[(5-phospho-1-deoxy-D-ribulos-1-ylimino)methylamino]-1-(5-phospho-beta-D-ribosyl)imidazole-4-carboxamide + L-glutamine = D-erythro-1-(imidazol-4-yl)glycerol 3-phosphate + 5-amino-1-(5-phospho-beta-D-ribosyl)imidazole-4-carboxamide + L-glutamate + H(+) [RHEA:24793]
Step 5 of 9: imidazole glycerol-phosphate synthase (EC 4.3.2.10); glutaminase (EC 3.5.1.2). Genes: hisH (GDR74_01250, A0A5P9JS90)
  5-[(5-phospho-1-deoxy-D-ribulos-1-ylimino)methylamino]-1-(5-phospho-beta-D-ribosyl)imidazole-4-carboxamide + L-glutamine = D-erythro-1-(imidazol-4-yl)glycerol 3-phosphate + 5-amino-1-(5-phospho-beta-D-ribosyl)imidazole-4-carboxamide + L-glutamate + H(+) [RHEA:24793]
  L-glutamine + H2O = L-glutamate + NH4(+) [RHEA:15889]
Step 6 of 9: imidazoleglycerol-phosphate dehydratase (EC 4.2.1.19). Genes: hisB (GDR74_01240, A0A5P9JQN0)
  D-erythro-1-(imidazol-4-yl)glycerol 3-phosphate = 3-(imidazol-4-yl)-2-oxopropyl phosphate + H2O [RHEA:11040]
Step 7 of 9: histidinol-phosphate transaminase (EC 2.6.1.9). Genes: hisC (GDR74_17325, A0A5P9JZ06)
  L-histidinol phosphate + 2-oxoglutarate = 3-(imidazol-4-yl)-2-oxopropyl phosphate + L-glutamate [RHEA:23744]
Step 9 of 9: histidinol dehydrogenase (EC 1.1.1.23). Genes: hisD (GDR74_05085, A0A5P9JSN0)
  L-histidinol + 2 NAD(+) + H2O = L-histidine + 2 NADH + 3 H(+) [RHEA:20641]
